A KEGG organism pathway
Organism: Pseudarthrobacter sulfonivorans (Prokaryotes > Bacteria > Actinomycetota > Pseudarthrobacter)
Projected from a reference pathway through KEGG orthologs, so not all of it need apply to this organism.

[Reactions]
Propanoyl-CoA <=> Propenoyl-CoA. Propanoyl-CoA + Oxygen <=> Propenoyl-CoA + Hydrogen peroxide (R12356, EC 1.3.3.6). Catalysed by acyl-CoA oxidase: AU252_21750.
Propenoyl-CoA <=> 3-Hydroxypropionyl-CoA. 3-Hydroxypropionyl-CoA <=> Propenoyl-CoA + H2O (R03045, EC 4.2.1.17). Catalysed by enoyl-CoA hydratase: AU252_07800.
3-Oxopropanoate => Acetyl-CoA. 3-Oxopropanoate + CoA + NAD+ <=> Acetyl-CoA + CO2 + NADH + H+ (R00705, EC 1.2.1.18, 1.2.1.27). Catalysed by malonate-semialdehyde dehydrogenase (acetylating) / methylmalonate-semialdehyde dehydrogenase: AU252_07815.
3-Oxopropanoate => Acetyl-CoA. 3-Oxopropanoate + CoA + NADP+ <=> Acetyl-CoA + CO2 + NADPH + H+ (R00706, EC 1.2.1.18). Catalysed by malonate-semialdehyde dehydrogenase (acetylating) / methylmalonate-semialdehyde dehydrogenase: AU252_07815.
beta-Alanine <=> 3-Oxopropanoate. beta-Alanine + 2-Oxoglutarate <=> 3-Oxopropanoate + L-Glutamate (R00908, EC 2.6.1.19). Catalysed by 4-aminobutyrate aminotransferase / (S)-3-amino-2-methylpropionate transaminase / 5-aminovalerate transaminase: AU252_16125.
beta-Alanine => Pantothenate. ATP + (R)-Pantoate + beta-Alanine <=> AMP + Diphosphate + Pantothenate (R02473, EC 6.3.2.1). Catalysed by pantoate--beta-alanine ligase: AU252_08865.
L-Aspartate => beta-Alanine. L-Aspartate <=> beta-Alanine + CO2 (R00489, EC 4.1.1.11). Catalysed by aspartate 1-decarboxylase: AU252_11585.
3-Ureidopropionate <=> beta-Alanine. 3-Ureidopropionate + H2O <=> beta-Alanine + CO2 + Ammonia (R00905, EC 3.5.1.6). Catalysed by beta-ureidopropionase / N-carbamoyl-L-amino-acid hydrolase: AU252_22305, AU252_12410, AU252_09235.
3-Aminopropanal => beta-Alanine. 3-Aminopropanal + NAD+ + H2O <=> beta-Alanine + NADH + H+ (R00904, EC 1.2.1.3). Catalysed by aldehyde dehydrogenase (NAD+): AU252_01465, AU252_01555, AU252_12555.
4-Aminobutyraldehyde => 4-Aminobutanoate. 4-Aminobutyraldehyde + NAD+ + H2O <=> 4-Aminobutanoate + NADH + H+ (R02549, EC 1.2.1.3). Catalysed by aldehyde dehydrogenase (NAD+): AU252_01465, AU252_01555, AU252_12555.
1,3-Diaminopropane => 3-Aminopropanal. 1,3-Diaminopropane + Oxygen + H2O <=> 3-Aminopropanal + Ammonia + Hydrogen peroxide (R03139, EC 1.4.3.21). Catalysed by primary-amine oxidase: tynA (AU252_12820).

The pathway described above: beta-Alanine metabolism - Pseudarthrobacter sulfonivorans
KEGG pathway psul00410
Class: Metabolism > Metabolism of other amino acids
